Glycolysis / Gluconeogenesis - Porifericola rhodea
KEGG pathway prho00010
Organism: Porifericola rhodea (Prokaryotes > Bacteria > Bacteroidota > Porifericola)
Derived from the reference map by orthology, which does not show that the pathway is active here.
Class: Metabolism > Carbohydrate metabolism

[Glycolysis (Embden-Meyerhof pathway), glucose => pyruvate (module M00001, complete in this genome)]
1. alpha-D-Glucose => alpha-D-Glucose 6-phosphate. ATP + alpha-D-Glucose <=> ADP + alpha-D-Glucose 6-phosphate (R01786, EC 2.7.1.2). Catalysed by glucokinase: PZB74_05540.
2. alpha-D-Glucose 6-phosphate <=> D-Fructose 6-phosphate (R13199, EC 5.3.1.9). Catalysed by glucose-6-phosphate isomerase: pgi (PZB74_08670).
3. D-Fructose 6-phosphate => D-Fructose 1,6-bisphosphate. ATP + D-Fructose 6-phosphate <=> ADP + D-Fructose 1,6-bisphosphate (R00756, EC 2.7.1.11). Catalysed by 6-phosphofructokinase 1: pfkA (PZB74_21205); 6-phosphofructokinase 2: PZB74_09415.
4. D-Fructose 1,6-bisphosphate <=> Glycerone phosphate + D-Glyceraldehyde 3-phosphate (R01068, EC 4.1.2.13). Catalysed by fructose-bisphosphate aldolase, class II: fbaA (PZB74_05365); fructose-bisphosphate aldolase, class I: PZB74_06915.
5. Glycerone phosphate <=> D-Glyceraldehyde 3-phosphate. D-Glyceraldehyde 3-phosphate <=> Glycerone phosphate (R01015, EC 5.3.1.1). Catalysed by triosephosphate isomerase (TIM): tpiA (PZB74_07375).
6. D-Glyceraldehyde 3-phosphate <=> 3-Phospho-D-glyceroyl phosphate. D-Glyceraldehyde 3-phosphate + Orthophosphate + NAD+ <=> 3-Phospho-D-glyceroyl phosphate + NADH + H+ (R01061, EC 1.2.1.12). Catalysed by glyceraldehyde 3-phosphate dehydrogenase (phosphorylating): gap (PZB74_09550).
7. 3-Phospho-D-glyceroyl phosphate <=> 3-Phospho-D-glycerate. ATP + 3-Phospho-D-glycerate <=> ADP + 3-Phospho-D-glyceroyl phosphate (R01512, EC 2.7.2.3). Catalysed by phosphoglycerate kinase: PZB74_10855.
8. 3-Phospho-D-glycerate <=> 2-Phospho-D-glycerate. 2-Phospho-D-glycerate <=> 3-Phospho-D-glycerate (R01518, EC 5.4.2.12). Catalysed by 2,3-bisphosphoglycerate-independent phosphoglycerate mutase: gpmI (PZB74_14950).
9. 2-Phospho-D-glycerate <=> Phosphoenolpyruvate. 2-Phospho-D-glycerate <=> Phosphoenolpyruvate + H2O (R00658, EC 4.2.1.11). Catalysed by enolase 1/2/3: eno (PZB74_01270).
10. Phosphoenolpyruvate => Pyruvate. ATP + Pyruvate <=> ADP + Phosphoenolpyruvate (R00200, EC 2.7.1.40). Catalysed by pyruvate kinase: pyk (PZB74_15815).

[Gluconeogenesis, oxaloacetate => fructose-6P (module M00003, complete in this genome)]
1. Oxaloacetate => Phosphoenolpyruvate. ATP + Oxaloacetate <=> ADP + Phosphoenolpyruvate + CO2 (R00341, EC 4.1.1.49). Catalysed by phosphoenolpyruvate carboxykinase (ATP): pckA (PZB74_05665).
2. Phosphoenolpyruvate <=> 2-Phospho-D-glycerate. Reaction R00658 (eno), as in step 9 of module M00001.
3. 2-Phospho-D-glycerate <=> 3-Phospho-D-glycerate. Reaction R01518 (gpmI), as in step 8 of module M00001.
4. 3-Phospho-D-glycerate <=> 3-Phospho-D-glyceroyl phosphate. Reaction R01512 (PZB74_10855), as in step 7 of module M00001.
5. 3-Phospho-D-glyceroyl phosphate <=> D-Glyceraldehyde 3-phosphate. Reaction R01061 (gap), as in step 6 of module M00001.
6. D-Glyceraldehyde 3-phosphate <=> Glycerone phosphate. Reaction R01015 (tpiA), as in step 5 of module M00001.
7. Glycerone phosphate + D-Glyceraldehyde 3-phosphate <=> D-Fructose 1,6-bisphosphate. Reaction R01068 (fbaA, PZB74_06915), as in step 4 of module M00001.
8. D-Fructose 1,6-bisphosphate => D-Fructose 6-phosphate. D-Fructose 1,6-bisphosphate + H2O <=> D-Fructose 6-phosphate + Orthophosphate (R00762, EC 3.1.3.11). Catalysed by fructose-1,6-bisphosphatase I: fbp (PZB74_13525); fructose-1,6-bisphosphatase III: PZB74_15645.

[Pyruvate oxidation, pyruvate => acetyl-CoA (module M00307, complete in this genome)]
1. Pyruvate + Thiamin diphosphate => 2-(alpha-Hydroxyethyl)thiamine diphosphate. Pyruvate + Thiamin diphosphate <=> 2-(alpha-Hydroxyethyl)thiamine diphosphate + CO2 (R00014, EC 1.2.4.1). Catalysed by pyruvate dehydrogenase E1 component subunit alpha: pdhA (PZB74_04625); pyruvate dehydrogenase E1 component subunit beta: PZB74_22490; pyruvate dehydrogenase E1 component: aceE (PZB74_19065).
2. 2-(alpha-Hydroxyethyl)thiamine diphosphate + Enzyme N6-(lipoyl)lysine <=> [Dihydrolipoyllysine-residue acetyltransferase] S-acetyldihydrolipoyllysine + Thiamin diphosphate (R03270, EC 1.2.4.1). Catalysed by pyruvate dehydrogenase E1 component subunit alpha: pdhA; pyruvate dehydrogenase E1 component subunit beta: PZB74_22490; pyruvate dehydrogenase E1 component: aceE.
3. [Dihydrolipoyllysine-residue acetyltransferase] S-acetyldihydrolipoyllysine <=> Acetyl-CoA + Enzyme N6-(dihydrolipoyl)lysine. Acetyl-CoA + Enzyme N6-(dihydrolipoyl)lysine <=> CoA + [Dihydrolipoyllysine-residue acetyltransferase] S-acetyldihydrolipoyllysine (R02569, EC 2.3.1.12). Catalysed by pyruvate dehydrogenase E2 component (dihydrolipoyllysine-residue acetyltransferase): PZB74_16145, PZB74_19070.
- Alternative to steps 1-3: Pyruvate => Acetyl-CoA. Pyruvate + CoA + NAD+ <=> Acetyl-CoA + CO2 + NADH + H+ (R00209, EC 1.2.1.104). Catalysed by pyruvate dehydrogenase E1 component subunit alpha: pdhA; pyruvate dehydrogenase E1 component subunit beta: PZB74_22490; pyruvate dehydrogenase E1 component: aceE; dihydrolipoyl dehydrogenase: lpdA (PZB74_06010), lpdA (PZB74_07415), lpdA (PZB74_19075); pyruvate dehydrogenase E2 component (dihydrolipoyllysine-residue acetyltransferase): PZB74_16145, PZB74_19070. Alternatively: 2 Reduced ferredoxin + Acetyl-CoA + CO2 + 2 H+ <=> 2 Oxidized ferredoxin + Pyruvate + CoA (R01196, EC 1.2.7.11). Catalysed by 2-oxoglutarate/2-oxoacid ferredoxin oxidoreductase subunit alpha: PZB74_08095; 2-oxoglutarate/2-oxoacid ferredoxin oxidoreductase subunit beta: PZB74_08090.
4. Enzyme N6-(dihydrolipoyl)lysine <=> Enzyme N6-(lipoyl)lysine. Enzyme N6-(dihydrolipoyl)lysine + NAD+ <=> Enzyme N6-(lipoyl)lysine + NADH + H+ (R07618, EC 1.8.1.4). Catalysed by dihydrolipoyl dehydrogenase: lpdA.

[Further reactions]
- alpha-D-Glucose <=> beta-D-Glucose (R01602, EC 5.1.3.3). Catalysed by aldose 1-epimerase: PZB74_09490.
- beta-D-Glucose => beta-D-Glucose 6-phosphate. ATP + beta-D-Glucose <=> ADP + beta-D-Glucose 6-phosphate (R01600, EC 2.7.1.2). Catalysed by glucokinase: PZB74_05540.
- alpha-D-Glucose 6-phosphate <=> beta-D-Glucose 6-phosphate (R02739, EC 5.3.1.9). Catalysed by glucose-6-phosphate isomerase: pgi.
- alpha-D-Glucose 6-phosphate <=> beta-D-Fructose 6-phosphate (R02740, EC 5.3.1.9). Catalysed by glucose-6-phosphate isomerase: pgi.
- Acetate => Acetyl-CoA. ATP + Acetate + CoA <=> AMP + Diphosphate + Acetyl-CoA (R00235, EC 6.2.1.1). Catalysed by acetyl-CoA synthetase: PZB74_16520, acs (PZB74_21680).
- Acetaldehyde <=> Acetate. Acetaldehyde + NAD+ + H2O <=> Acetate + NADH + H+ (R00710, EC 1.2.1.3). Catalysed by aldehyde dehydrogenase (NAD+): PZB74_01085, PZB74_14470.
- Ethanol <=> Acetaldehyde. Ethanol + NADP+ <=> Acetaldehyde + NADPH + H+ (R00746, EC 1.1.1.2). Catalysed by alcohol dehydrogenase (NADP+): PZB74_03935.
- Ethanol <=> Acetaldehyde. Ethanol + NAD+ <=> Acetaldehyde + NADH + H+ (R00754, EC 1.1.1.1). Catalysed by alcohol dehydrogenase: PZB74_17005.
- D-Glucose 1-phosphate => alpha-D-Glucose. D-Glucose 1-phosphate + H2O <=> alpha-D-Glucose + Orthophosphate (R00947, EC 3.1.3.10). Catalysed by glucose-1-phosphatase: PZB74_17240.
- D-Glucose 1-phosphate <=> alpha-D-Glucose 6-phosphate (R00959, EC 5.4.2.2). Catalysed by phosphoglucomutase: PZB74_10270.

[Modules complete in this genome]
- Glycolysis, core module involving three-carbon compounds (M00002)
- Gluconeogenesis, oxaloacetate => fructose-6P (M00003)
- Glycolysis (Embden-Meyerhof pathway), glucose => pyruvate (M00001)
- Pyruvate oxidation, pyruvate => acetyl-CoA (M00307)
